DTDP-L-rhamnose biosynthesis in Novosphingobium nitrogenifigens DSM 19370

Class: Carbohydrate biosynthesis. Proteins placed by automatic annotation (unreviewed entries).

Member: dTDP-4-dehydrorhamnose 3,5-epimerase (EC 5.1.3.13). Genes: Y88_1887 (F1Z548)
  dTDP-4-dehydro-6-deoxy-alpha-D-glucose = dTDP-4-dehydro-beta-L-rhamnose [RHEA:16969]
Member: dTDP-4-dehydrorhamnose reductase (EC 1.1.1.133). Genes: Y88_1885 (F1Z546)
  dTDP-beta-L-rhamnose + NADP(+) = dTDP-4-dehydro-beta-L-rhamnose + NADPH + H(+) [RHEA:21796]
